# Solute transport > primary active transport > P-type ATPase superfamily > P4 family > phospholipid flippase complex > regulatory component ALIS

Organism: Glycine max
Source: MapMan bin assignment (MapMan store resource 533)

Genes assigned to this bin (11):
- glyma.16g038700
- glyma.15g197600
- glyma.13g356300
- LOC100789806 (putative ALA-interacting subunit 2)
- LOC100796102 (ALA-interacting subunit 3-like)
- LOC100784467 (ALA-interacting subunit 1)
- LOC100779539 (ALA-interacting subunit 3)
- LOC100806200 (ALA-interacting subunit 3)
- LOC100793838 (ALA-interacting subunit 3)
- LOC100791515 (ALA-interacting subunit 3)
- glyma.15g197700

Identifier: 24.1.2.4.1.2
Parent bin: Solute transport > primary active transport > P-type ATPase superfamily > P4 family > phospholipid flippase complex
